IMP biosynthesis via de novo pathway in Vreelandella rituensis

Class: Purine metabolism. Proteins placed by automatic annotation (unreviewed entries).

Sub-pathway: IMP from 5-formamido-1-(5-phospho-D-ribosyl)imidazole-4-carboxamide
Step 1 of 1: IMP cyclohydrolase (EC 3.5.4.10); phosphoribosylaminoimidazolecarboxamide formyltransferase (EC 2.1.2.3). Genes: purH (DU506_07090, A0A368U6W8)
  IMP + H2O = 5-formamido-1-(5-phospho-D-ribosyl)imidazole-4-carboxamide [RHEA:18445]
  (6R)-10-formyltetrahydrofolate + 5-amino-1-(5-phospho-beta-D-ribosyl)imidazole-4-carboxamide = 5-formamido-1-(5-phospho-D-ribosyl)imidazole-4-carboxamide + (6S)-5,6,7,8-tetrahydrofolate [RHEA:22192]

Sub-pathway: N(1)-(5-phospho-D-ribosyl)glycinamide from 5-phospho-alpha-D-ribose 1-diphosphate
Step 1 of 2: amidophosphoribosyltransferase (EC 2.4.2.14). Genes: purF (DU506_11165, A0A368U3U7)
  5-phospho-beta-D-ribosylamine + L-glutamate + diphosphate = 5-phospho-alpha-D-ribose 1-diphosphate + L-glutamine + H2O [RHEA:14905]
Step 2 of 2: phosphoribosylamine--glycine ligase (EC 6.3.4.13). Genes: purD (DU506_06315, A0A368U6Y7)
  5-phospho-beta-D-ribosylamine + glycine + ATP = N(1)-(5-phospho-beta-D-ribosyl)glycinamide + ADP + phosphate + H(+) [RHEA:17453]

Sub-pathway: N(2)-formyl-N(1)-(5-phospho-D-ribosyl)glycinamide from N(1)-(5-phospho-D-ribosyl)glycinamide (10-formyl THF route)
Step 1 of 1: phosphoribosylglycinamide formyltransferase 1 (EC 2.1.2.2). Genes: purN (DU506_15790, A0A368TT71)
  N(1)-(5-phospho-beta-D-ribosyl)glycinamide + (6R)-10-formyltetrahydrofolate = N(2)-formyl-N(1)-(5-phospho-beta-D-ribosyl)glycinamide + (6S)-5,6,7,8-tetrahydrofolate + H(+) [RHEA:15053]

Sub-pathway: 5-amino-1-(5-phospho-D-ribosyl)imidazole from N(2)-formyl-N(1)-(5-phospho-D-ribosyl)glycinamide
Step 1 of 2: phosphoribosylformylglycinamidine synthase (EC 6.3.5.3). Genes: purL (DU506_04215, A0A368U9F8)
  N(2)-formyl-N(1)-(5-phospho-beta-D-ribosyl)glycinamide + L-glutamine + ATP + H2O = 2-formamido-N(1)-(5-O-phospho-beta-D-ribosyl)acetamidine + L-glutamate + ADP + phosphate + H(+) [RHEA:17129]
Step 2 of 2: phosphoribosylformylglycinamidine cyclo-ligase (EC 6.3.3.1). Genes: purM (DU506_15795, A0A368TT11)
  2-formamido-N(1)-(5-O-phospho-beta-D-ribosyl)acetamidine + ATP = 5-amino-1-(5-phospho-beta-D-ribosyl)imidazole + ADP + phosphate + H(+) [RHEA:23032]

Sub-pathway: 5-amino-1-(5-phospho-D-ribosyl)imidazole-4-carboxylate from 5-amino-1-(5-phospho-D-ribosyl)imidazole (N5-CAIR route)
Step 1 of 2: 5-(carboxyamino)imidazole ribonucleotide synthase (EC 6.3.4.18). Genes: purK (DU506_06675, A0A368U6F5)
  5-amino-1-(5-phospho-beta-D-ribosyl)imidazole + hydrogencarbonate + ATP = 5-carboxyamino-1-(5-phospho-D-ribosyl)imidazole + ADP + phosphate + 2 H(+) [RHEA:19317]
Step 2 of 2: 5-(carboxyamino)imidazole ribonucleotide mutase (EC 5.4.99.18). Genes: purE (DU506_06680, A0A368U742)
  5-carboxyamino-1-(5-phospho-D-ribosyl)imidazole + H(+) = 5-amino-1-(5-phospho-D-ribosyl)imidazole-4-carboxylate [RHEA:13193]

Sub-pathway: 5-amino-1-(5-phospho-D-ribosyl)imidazole-4-carboxamide from 5-amino-1-(5-phospho-D-ribosyl)imidazole-4-carboxylate
Step 1 of 2: phosphoribosylaminoimidazolesuccinocarboxamide synthase (EC 6.3.2.6). Genes: purC (DU506_04135, A0A368U814)
  5-amino-1-(5-phospho-D-ribosyl)imidazole-4-carboxylate + L-aspartate + ATP = (2S)-2-[5-amino-1-(5-phospho-beta-D-ribosyl)imidazole-4-carboxamido]succinate + ADP + phosphate + 2 H(+) [RHEA:22628]
Step 2 of 2: adenylosuccinate lyase (EC 4.3.2.2). Genes: DU506_16765 (A0A368TTH7)
  N(6)-(1,2-dicarboxyethyl)-AMP = fumarate + AMP [RHEA:16853]
  (2S)-2-[5-amino-1-(5-phospho-beta-D-ribosyl)imidazole-4-carboxamido]succinate = 5-amino-1-(5-phospho-beta-D-ribosyl)imidazole-4-carboxamide + fumarate [RHEA:23920]

Sub-pathway: formate from 10-formyl-5,6,7,8-tetrahydrofolate
Step 1 of 1: formyltetrahydrofolate deformylase (EC 3.5.1.10). Genes: purU (DU506_13900, A0A368TYT9)
  (6R)-10-formyltetrahydrofolate + H2O = (6S)-5,6,7,8-tetrahydrofolate + formate + H(+) [RHEA:19833]
